Target: Arhgap24
Organism: Rattus norvegicus (translated from human by orthology)
Evidence: text mining, prediction, high-throughput screens or automatic expansion of pathway diagrams; not curated as such by hand
Identifier: Q5U2Z7
Protein name: Rho GTPase-activating protein 24

Text-mined or predicted regulation:
- A0A0G2JSI8 regulates transcription of Arhgap24 [HTRIdb, ReMap, DoRothEA confidence D; PMID 20610535]
- Transcription factors without a cited paper, each regulates transcription of Arhgap24: A0A0G2JXN7, A0A8I6AKC1, Mafb, Rela [HOCOMOCO, ReMap, DoRothEA confidence C]; A0A8I5ZMQ8, Egr1, Hnf4a, Tfap2c, Tp53 [PAZAR, DoRothEA confidence D]; A0A8I5ZMT2, Mef2a, Mef2c [ARACNe-GTEx, ReMap, DoRothEA confidence C]; A0A8I6ADX8, A6HB98, A6HID6, A6HJ62, A6IHA5, A6IXY6, A6K7B1, A6KC47, Arnt, Atf2, Atf3, Batf, Bcl6, Cdx2, Ebf1, Elf3, Eomes, Erg, Esrra, Fosl1, Fosl2, Foxo1, Foxp1, Gtf2b, Hes1, Hhex, Irf1, Klf6, Mafg, Meis1, Myc, Myod1, Nfic, Nme2, Nr2f2, Nr3c1, Onecut1, Otx2, Pax8, Pdx1, Pgr, Pou4f2, Q6MG87, Rbpj, Runx1, Runx2, Runx3, Smad3, Smad4, Sox11, Tal1, Tcf7l2, Tead4, Terf1, Terf2 [ReMap, DoRothEA confidence D]; A6IHU9, Esr1, Foxa1, Gata2, Gata3 [PAZAR, ReMap, DoRothEA confidence B]; A6ILF7, A6KID6, B0BMU5, Ep300, Max, Sin3a, Yy1 [ENCODE-distal]; Cebpb, Jun [ENCODE-proximal, ReMap, DoRothEA confidence D]; Fos, Spi1 [ENCODE-proximal, PAZAR, ReMap, DoRothEA confidence B]; Hnf1b, Meis2, Nfkb2 [HOCOMOCO, JASPAR, ReMap, DoRothEA confidence C]; Mitf [ARACNe-GTEx, PAZAR, ReMap, DoRothEA confidence B]; Nfkb1 [JASPAR, ReMap, DoRothEA confidence C]; Sp1, Tcf12 [ENCODE-distal, ReMap, DoRothEA confidence D]